# RNA biosynthesis > RNA polymerase II-dependent transcription > pre-initiation complex > TFIId basal transcription regulation complex

Organism: Chondrus crispus
Source: MapMan bin assignment (Mercator4 X4, Ensembl Plants 39)

RNA biosynthesis > RNA polymerase II-dependent transcription > pre-initiation complex > TFIId basal transcription regulation complex > TATA box-binding protein (TBP) component (1):
- CHC_T00008163001 (hypothetical protein)

RNA biosynthesis > RNA polymerase II-dependent transcription > pre-initiation complex > TFIId basal transcription regulation complex > TAF2 component (1):
- CHC_T00001324001 (hypothetical protein)

RNA biosynthesis > RNA polymerase II-dependent transcription > pre-initiation complex > TFIId basal transcription regulation complex > TAF5 component (1):
- CHC_T00005828001 (hypothetical protein)

RNA biosynthesis > RNA polymerase II-dependent transcription > pre-initiation complex > TFIId basal transcription regulation complex > TAF6 component (1):
CHC_T00004177001

RNA biosynthesis > RNA polymerase II-dependent transcription > pre-initiation complex > TFIId basal transcription regulation complex > TAF11 component (1):
CHC_T00001677001

RNA biosynthesis > RNA polymerase II-dependent transcription > pre-initiation complex > TFIId basal transcription regulation complex > TAF12 component (1):
- CHC_T00008450001 (TATA-box binding protein-associated factor 12)

RNA biosynthesis > RNA polymerase II-dependent transcription > pre-initiation complex > TFIId basal transcription regulation complex > TAF14 component (1):
CHC_T00006317001

Identifier: 15.3.2.3
Parent bin: RNA biosynthesis > RNA polymerase II-dependent transcription > pre-initiation complex
Child terms with annotated genes: RNA biosynthesis > RNA polymerase II-dependent transcription > pre-initiation complex > TFIId basal transcription regulation complex > TATA box-binding protein (TBP) component (1); RNA biosynthesis > RNA polymerase II-dependent transcription > pre-initiation complex > TFIId basal transcription regulation complex > TAF2 component (1); RNA biosynthesis > RNA polymerase II-dependent transcription > pre-initiation complex > TFIId basal transcription regulation complex > TAF5 component (1); RNA biosynthesis > RNA polymerase II-dependent transcription > pre-initiation complex > TFIId basal transcription regulation complex > TAF6 component (1); RNA biosynthesis > RNA polymerase II-dependent transcription > pre-initiation complex > TFIId basal transcription regulation complex > TAF11 component (1); RNA biosynthesis > RNA polymerase II-dependent transcription > pre-initiation complex > TFIId basal transcription regulation complex > TAF12 component (1); RNA biosynthesis > RNA polymerase II-dependent transcription > pre-initiation complex > TFIId basal transcription regulation complex > TAF14 component (1)
